Methylglyoxal degradation in Scedosporium apiospermum

Class: Secondary metabolite metabolism. Proteins placed by automatic annotation (unreviewed entries).

Sub-pathway: (R)-lactate from methylglyoxal
Step 2 of 2: hydroxyacylglutathione hydrolase (EC 3.1.2.6). Genes: SAPIO_CDS10426 (A0A084FVD5)
  an S-(2-hydroxyacyl)glutathione + H2O = a 2-hydroxy carboxylate + glutathione + H(+) [RHEA:21864]

Not placed at a step:
Other members. Genes: SAPIO_CDS8125 (A0A084FYX8)
